# Quorum sensing - Pseudidiomarina andamanensis
KEGG pathway panm02024
Organism: Pseudidiomarina andamanensis (Prokaryotes > Bacteria > other Gammaproteobacteria > Pseudidiomarina)
Derived from the reference map by orthology, which does not show that the pathway is active here.
Only part of this genome's gene assignments is listed here.
Class: Cellular Processes > Cellular community - prokaryotes

Quorum sensing (QS) is a regulatory system that allows bacteria to share information about cell density and adjust gene expression accordingly. All QS bacteria produce and release chemical signal molecules called autoinducers (AIs) that increase in concentration as a function of cell density. The most commonly studied AIs belong to one of the following three categories: acylated homoserine lactones, also referred to as AI-1, used by Gram-negative bacteria; peptide signals, used by Gram-positive bacteria; and AI-2, used by both Gram-negative and Gram-positive bacteria. QS can be divided into at least 4 steps: production of AIs by the bacterial cell; release of AIs, either actively or passively, into the surrounding environment; recognition of AIs by specific receptors; and leading to changes in gene regulation once they exceed a threshold concentration. The processes controlled by QS include virulence, competence, conjugation, antibiotic production, motility, sporulation, and biofilm formation.

[Interactions and regulation (reference wiring, genes placed by orthology)]
- D3795_04475 [qseB] induces expression of flhC.

[Genes]
- D3795_01985: anthranilate synthase component 1 [K01657; EC 4.1.3.27]
- fadD (D3795_01620): long-chain-fatty-acid---CoA ligase [K01897; EC 6.2.1.3]
- flhC (D3795_08970): flagellar transcriptional activator FlhC [K02402]
- secA (D3795_10765): preprotein translocase subunit SecA [K03070; EC 7.4.2.8]
- secB (D3795_09850): preprotein translocase subunit SecB [K03071]
- secE (D3795_10230): preprotein translocase subunit SecE [K03073]
- secG (D3795_01060): preprotein translocase subunit SecG [K03075]
- secY (D3795_05580): preprotein translocase subunit SecY [K03076]
- ftsY (D3795_09795): fused signal recognition particle receptor [K03110]
- yajC (D3795_06390): preprotein translocase subunit YajC [K03210]
- yidC (D3795_09060): YidC/Oxa1 family membrane protein insertase [K03217]
- D3795_04475: DNA-binding response regulator [K07666]
- ribD (D3795_01405): diaminohydroxyphosphoribosylaminopyrimidine deaminase / 5-amino-6-(5-phosphoribosylamino)uracil reductase [K11752; EC 3.5.4.26, 1.1.1.193]
- D3795_06910: peptidase S8 [K14645; EC 3.4.21.-]
